AGORA2 Bacillus cereus FORC 005: Exchange/demand reaction
Organism: Bacillus cereus FORC 005
175 reactions and 120 genes.

1. Demand for ATP, Cytosolic
   ATP + H2O → ADP + H+ + phosphate  (cytosol)
   MetaNetX MNXR892

2. DNA replication
   → DNA replication  (cytosol)
   Genes: Bacillus_cereus_FORC_005__.RAST.CDS.6 and Bacillus_cereus_FORC_005__.RAST.CDS.4543 and Bacillus_cereus_FORC_005__.RAST.CDS.4570 and (Bacillus_cereus_FORC_005__.RAST.CDS.2657 or Bacillus_cereus_FORC_005__.RAST.CDS.2) and Bacillus_cereus_FORC_005__.RAST.CDS.1 and unknown gene and Bacillus_cereus_FORC_005__.RAST.CDS.28 and Bacillus_cereus_FORC_005__.RAST.CDS.4301 and (Bacillus_cereus_FORC_005__.RAST.CDS.4269 or Bacillus_cereus_FORC_005__.RAST.CDS.1733) and Bacillus_cereus_FORC_005__.RAST.CDS.4030 and Bacillus_cereus_FORC_005__.RAST.CDS.299 and Bacillus_cereus_FORC_005__.RAST.CDS.300 and (Bacillus_cereus_FORC_005__.RAST.CDS.5412 or Bacillus_cereus_FORC_005__.RAST.CDS.2125) and Bacillus_cereus_FORC_005__.RAST.CDS.19 and Bacillus_cereus_FORC_005__.RAST.CDS.3560 and Bacillus_cereus_FORC_005__.RAST.CDS.3561 and (Bacillus_cereus_FORC_005__.RAST.CDS.2285 or Bacillus_cereus_FORC_005__.RAST.CDS.1456 or Bacillus_cereus_FORC_005__.RAST.CDS.3694) and Bacillus_cereus_FORC_005__.RAST.CDS.3835 and Bacillus_cereus_FORC_005__.RAST.CDS.4029 and Bacillus_cereus_FORC_005__.RAST.CDS.3815 and Bacillus_cereus_FORC_005__.RAST.CDS.3800 and Bacillus_cereus_FORC_005__.RAST.CDS.5 and unknown gene

3. Protein biosynthesis
   → Protein biosynthesis  (cytosol)
   Genes: Bacillus_cereus_FORC_005__.RAST.CDS.104 and Bacillus_cereus_FORC_005__.RAST.CDS.127 and Bacillus_cereus_FORC_005__.RAST.CDS.315 and Bacillus_cereus_FORC_005__.RAST.CDS.4382 and Bacillus_cereus_FORC_005__.RAST.CDS.5427 and Bacillus_cereus_FORC_005__.RAST.CDS.4421 and Bacillus_cereus_FORC_005__.RAST.CDS.4527 and Bacillus_cereus_FORC_005__.RAST.CDS.111 and Bacillus_cereus_FORC_005__.RAST.CDS.116 and Bacillus_cereus_FORC_005__.RAST.CDS.125 and (Bacillus_cereus_FORC_005__.RAST.CDS.3861 or Bacillus_cereus_FORC_005__.RAST.CDS.2135) and Bacillus_cereus_FORC_005__.RAST.CDS.109 and Bacillus_cereus_FORC_005__.RAST.CDS.126 and Bacillus_cereus_FORC_005__.RAST.CDS.134 and Bacillus_cereus_FORC_005__.RAST.CDS.99 and (Bacillus_cereus_FORC_005__.RAST.CDS.2130 or Bacillus_cereus_FORC_005__.RAST.CDS.5305) and Bacillus_cereus_FORC_005__.RAST.CDS.133 and (Bacillus_cereus_FORC_005__.RAST.CDS.2297 or Bacillus_cereus_FORC_005__.RAST.CDS.4540) and Bacillus_cereus_FORC_005__.RAST.CDS.4300 and Bacillus_cereus_FORC_005__.RAST.CDS.3889 and Bacillus_cereus_FORC_005__.RAST.CDS.112 and (Bacillus_cereus_FORC_005__.RAST.CDS.2140 or Bacillus_cereus_FORC_005__.RAST.CDS.4381) and (Bacillus_cereus_FORC_005__.RAST.CDS.4241 or Bacillus_cereus_FORC_005__.RAST.CDS.4321) and Bacillus_cereus_FORC_005__.RAST.CDS.122 and Bacillus_cereus_FORC_005__.RAST.CDS.313 and Bacillus_cereus_FORC_005__.RAST.CDS.4528 and Bacillus_cereus_FORC_005__.RAST.CDS.3794 and Bacillus_cereus_FORC_005__.RAST.CDS.3807 and Bacillus_cereus_FORC_005__.RAST.CDS.108 and Bacillus_cereus_FORC_005__.RAST.CDS.120 and Bacillus_cereus_FORC_005__.RAST.CDS.137 and Bacillus_cereus_FORC_005__.RAST.CDS.3825 and Bacillus_cereus_FORC_005__.RAST.CDS.119 and Bacillus_cereus_FORC_005__.RAST.CDS.124 and unknown gene and (Bacillus_cereus_FORC_005__.RAST.CDS.5032 or Bacillus_cereus_FORC_005__.RAST.CDS.4631) and Bacillus_cereus_FORC_005__.RAST.CDS.3775 and unknown gene and Bacillus_cereus_FORC_005__.RAST.CDS.117 and (Bacillus_cereus_FORC_005__.RAST.CDS.3205 or Bacillus_cereus_FORC_005__.RAST.CDS.3833) and Bacillus_cereus_FORC_005__.RAST.CDS.97 and Bacillus_cereus_FORC_005__.RAST.CDS.13 and Bacillus_cereus_FORC_005__.RAST.CDS.4367 and Bacillus_cereus_FORC_005__.RAST.CDS.4708 and Bacillus_cereus_FORC_005__.RAST.CDS.314 and Bacillus_cereus_FORC_005__.RAST.CDS.4621 and Bacillus_cereus_FORC_005__.RAST.CDS.113 and Bacillus_cereus_FORC_005__.RAST.CDS.87 and Bacillus_cereus_FORC_005__.RAST.CDS.4538 and Bacillus_cereus_FORC_005__.RAST.CDS.5274 and unknown gene and Bacillus_cereus_FORC_005__.RAST.CDS.4419 and Bacillus_cereus_FORC_005__.RAST.CDS.121 and Bacillus_cereus_FORC_005__.RAST.CDS.98 and Bacillus_cereus_FORC_005__.RAST.CDS.135 and Bacillus_cereus_FORC_005__.RAST.CDS.4526 and Bacillus_cereus_FORC_005__.RAST.CDS.5408 and Bacillus_cereus_FORC_005__.RAST.CDS.4537 and Bacillus_cereus_FORC_005__.RAST.CDS.4286 and (Bacillus_cereus_FORC_005__.RAST.CDS.3297 or Bacillus_cereus_FORC_005__.RAST.CDS.1111) and Bacillus_cereus_FORC_005__.RAST.CDS.35 and Bacillus_cereus_FORC_005__.RAST.CDS.74 and Bacillus_cereus_FORC_005__.RAST.CDS.128 and Bacillus_cereus_FORC_005__.RAST.CDS.110 and Bacillus_cereus_FORC_005__.RAST.CDS.123 and Bacillus_cereus_FORC_005__.RAST.CDS.143 and Bacillus_cereus_FORC_005__.RAST.CDS.105 and Bacillus_cereus_FORC_005__.RAST.CDS.60 and Bacillus_cereus_FORC_005__.RAST.CDS.5413 and Bacillus_cereus_FORC_005__.RAST.CDS.115 and Bacillus_cereus_FORC_005__.RAST.CDS.5411 and Bacillus_cereus_FORC_005__.RAST.CDS.89 and Bacillus_cereus_FORC_005__.RAST.CDS.142 and Bacillus_cereus_FORC_005__.RAST.CDS.114 and Bacillus_cereus_FORC_005__.RAST.CDS.4434 and Bacillus_cereus_FORC_005__.RAST.CDS.118 and Bacillus_cereus_FORC_005__.RAST.CDS.3811

4. RNA transcription
   → RNA transcription  (cytosol)
   Genes: Bacillus_cereus_FORC_005__.RAST.CDS.136 and Bacillus_cereus_FORC_005__.RAST.CDS.5426 and Bacillus_cereus_FORC_005__.RAST.CDS.1482 and (Bacillus_cereus_FORC_005__.RAST.CDS.1716 or Bacillus_cereus_FORC_005__.RAST.CDS.4268) and unknown gene and Bacillus_cereus_FORC_005__.RAST.CDS.101 and Bacillus_cereus_FORC_005__.RAST.CDS.3783 and unknown gene and Bacillus_cereus_FORC_005__.RAST.CDS.3808 and Bacillus_cereus_FORC_005__.RAST.CDS.102 and Bacillus_cereus_FORC_005__.RAST.CDS.5405 and Bacillus_cereus_FORC_005__.RAST.CDS.3816 and Bacillus_cereus_FORC_005__.RAST.CDS.5404

Boundary reactions, cytosol, leaves the system: 2-(Hydroxymethyl)phenol; 4-Hydroxy-benzyl alcohol; 5-deoxyribose; 5-Methylthio-D-ribose; Hydroquinone; Biotin; teichuronic acid (GlcA + GalNac, 45 repeating unit).

Boundary reactions, cytosol, both ways: 4,5-dihydroxy-2,3-pentanedione; Produced biomass; Peptidoglycan polymer (n-1 subunits).

Boundary reactions, extracellular space, both ways: meso-2,6-Diaminoheptanedioate; 2-Hydroxyphenylacetate; 2-Oxobutanoate; (3,4-dihydroxyphenyl)acetate; 3-Hydroxyphenylacetate; 4-Aminobutanoate; L-cysteate(1-); Tyr-194 of apo-glycogenin protein (primer for glycogen synthesis); Acetate; Acetoacetate; Acetaldehyde; N-acetyl-D-glucosamine; (R)-Acetoin; Adenosine; D-alanine; L-alanine; L-alanyl-L-aspartate; L-alanyl-L-glutamine; L-alanyl-L-glutamate; L-alanylglycine; L-alanyl-L-histidine; L-alanyl-L-leucine; L-alanyl-L-threonine; Arbutin; L-arginine; Arsenobetaine; L-asparagine; arsenite; arsenate; L-aspartate; (R)-3-hydroxybutyrate; R R 2 3 Butanediol; Biotin; Butyrate; butanesulfonate; benzoate; Benzamide; calcium(2+); Cadmium; cellobiose; L-cysteinylglycine; Choline; Citrate; Chloride; Carbon dioxide; Co2+; crotonobetaine; Cu2+; L-cysteine; Dextrin; 2-deoxy-D-ribose; ethanesulfonate; Ethanol; Fe2+; Fe3+; Ferrichrome; Formate; D-Fructose; galactitol; D-Glucosamine; gamma-butyrobetaine; glycolaldehyde; D-glucose; D-gluconate; L-glutamine; L-glutamate; Glycine; Glycyl-L-asparagine; Glycyl-L-aspartate; glycine betaine; Glycerol; Glycerol 3-phosphate; Gly-Cys; Glycyl-L-glutamine; Glycyl-L-glutamate; glycogen, structure 2 (glycogenin-1,6-{7[1,4-Glc], 4[1,4-Glc]}); glycogen, structure 4 (glycogenin-1,6-{2[1,4-Glc], [1,4-Glc]}); glycogen, structure 5 (glycogenin-2[1,4-Glc]); Glycylleucine; Glycyl-L-methionine; Glycylphenylalanine; Glycylproline; Glycyl-L-tyrosine; proton; Water; Hydrogen sulfide; hexanesulfonate; Hg2+; L-histidine; Hypoxanthine; L-isoleucine; Isethionic acid; potassium; Kestose (2 fru, 1 glc inulin-type fructo-oligosaccharide); Kestopentaose (4 fru, 1 glc inulin-type fructo-oligosaccharide); Kestotetraose (3 fru, 1 glc inulin-type fructo-oligosaccharide); D-lactate; L-lactate; L-leucine; L-lysine; Maltose; Maltohexaose; maltotriose; D-Mannose; methanol; D-Methionine; L-methionine; L-methionyl-L-alanine; L-methionine-R-sulfoxide; L-Methionine Sulfoxide; magnesium; Mn2+; D-Mannitol; Molybdate; 3-(n-Morpholino)Propanesulfonic Acid; Menaquinone 7; Menaquinone 8; methanesulfonate; Sodium; Ammonium; Nitrite; Nitrate; O2; octadecanoate (n-C18:0); Ornithine; Orotate; oxalate(2-); Lead; L-phenylalanine; Protoheme; hydrogenphosphate; (R)-Pantothenate; Diphosphate; L-proline; Putrescine; Pyruvate; D-ribose; Riboflavin; Salicin; D-glucitol; D-serine; L-serine; sulfate; Spermidine; starch, structure 1 (1,6-{7[1,4-Glc], 4[1,4-Glc]}); starch, structure 2 (1,6-{2[1,4-Glc], [1,4-Glc]}); Succinate; Sucrose; sulfoacetate; Taurine.

Boundary reactions, extracellular space, both ways: Thiamin; L-threonine; Trehalose; L-tryptophan; thiosulfate(2-); L-tyrosine; uracil; Urea; L-valine; Xanthine; Zinc.